Protein homeostasis > protein quality control > Hsp60 chaperone system > Hsp60-co-chaperone (Hsp10)
Micromonas commoda, MapMan bin assignment (PLAZA 5.0)

Identifier: 19.1.7.3
Parent bin: Protein homeostasis > protein quality control > Hsp60 chaperone system

Genes assigned to this bin (1):
- MCO08G048
